RNA processing > RNA homeostasis > mRNA deadenylation-dependent decay > mRNA deadenylation > CCR4-NOT complex > component NOT2
Chenopodium quinoa, MapMan bin assignment (MapMan store resource 546)

Identifier: 16.4.3.1.2.4
Parent bin: RNA processing > RNA homeostasis > mRNA deadenylation-dependent decay > mRNA deadenylation > CCR4-NOT complex

Genes assigned to this bin (4):
aur62003514-ra, aur62006142-ra, aur62017826-ra, aur62019347-ra
